Organism: Cyanidioschyzon merolae
Source: MapMan bin assignment (Mercator4 X4, Ensembl Plants 39)

Genes assigned to this bin (1):
- CYME_CMR167C (methylenetetrahydrofolate dehydrogenase / methenyltetrahydrofolate cyclohydrolase)

MapMan bin: Coenzyme metabolism > tetrahydrofolate synthesis > tetrahydrofolate (THF) interconversions > bifunctional 5,10-methylene-THF dehydrogenase and 5,10-methenyl-THF cyclohydrolase
Identifier: 7.5.7.2
Parent bin: Coenzyme metabolism > tetrahydrofolate synthesis > tetrahydrofolate (THF) interconversions
